A KEGG organism pathway
Organism: Mycobacterium kiyosense (Prokaryotes > Bacteria > Actinomycetota > Mycobacterium)
Projected from a reference pathway through KEGG orthologs, so not all of it need apply to this organism.
Only part of this genome's gene assignments is listed here.

Reactions
D-Glucose 1-phosphate => dTDP-glucose. dTTP + D-Glucose 1-phosphate <=> Diphosphate + dTDP-glucose (R02328, EC 2.7.7.24). Catalysed by glucose-1-phosphate thymidylyltransferase: IWGMT90018_06330.
dTDP-glucose => dTDP-4-oxo-6-deoxy-D-glucose. dTDP-glucose <=> dTDP-4-oxo-6-deoxy-D-glucose + H2O (R06513, EC 4.2.1.46). Catalysed by dTDP-glucose 4,6-dehydratase: rmlB (IWGMT90018_10810), IWGMT90018_34160.

This pathway is Acarbose and validamycin biosynthesis - Mycobacterium kiyosense.
KEGG pathway mky00525
Class: Metabolism > Biosynthesis of other secondary metabolites
